Organism: Baumannia cicadellinicola Hc Homalodisca coagulata, genome GCF_000013185.1 (Gammaproteobacteria); 5 of 9 orthologous groups of one pathway present.

- SecE, Preprotein translocase subunit SecE (COG0690): BCI_RS02460 (WP_011520664.1, 127 aa)
- SecG, Protein translocase subunit SecG (COG1314): BCI_RS03145 (WP_011520791.1, 92 aa)
- SecY, Preprotein translocase subunit SecY (COG0201): BCI_RS01720 (WP_011520529.1, 444 aa)
- Srp, Signal recognition particle GTPase Srp/Ffh (COG0541): BCI_RS00985 (WP_011520389.1, 449 aa)
- YidC, Membrane protein insertase Oxa1/YidC/SpoIIIJ (COG0706): BCI_RS00670 (WP_011520338.1, 533 aa)
Not found in this genome: SecA (COG0653), SecB (COG1952), FtsY (COG0552), Oxa1 (COG1422)

Pathway or system: Sec pathway.
